# RNA biosynthesis > transcriptional regulation > C2C2 transcription factor superfamily > transcription factor (YABBY)

Organism: Eragrostis curvula
Source: MapMan bin assignment (PLAZA 5.0)

Genes assigned to this bin (11):
EJB05_00253, EJB05_05391, EJB05_07545, EJB05_11697, EJB05_14943, EJB05_14956, EJB05_20572, EJB05_23776, EJB05_23781, EJB05_38553, EJB05_56666

Identifier: 15.5.1.4
Parent bin: RNA biosynthesis > transcriptional regulation > C2C2 transcription factor superfamily
